Alanine, aspartate and glutamate metabolism - Alloalcanivorax venustensis
KEGG pathway avj00250
Organism: Alloalcanivorax venustensis (Prokaryotes > Bacteria > other Gammaproteobacteria > Alloalcanivorax)
Genes are placed on KEGG's reference pathway by orthology. The organism may not use every step.
Only part of this genome's gene assignments is listed here.
Class: Metabolism > Amino acid metabolism

## Reactions
- L-Glutamate <=> Ammonia + 2-Oxoglutarate. L-Glutamate + NADP+ + H2O <=> 2-Oxoglutarate + Ammonia + NADPH + H+ (R00248, EC 1.4.1.13). Catalysed by glutamate synthase (NADPH) large chain: gltB (ACMG4O_00500).
- L-Glutamine + 2-Oxoglutarate => L-Glutamate. 2 L-Glutamate + NADP+ <=> L-Glutamine + 2-Oxoglutarate + NADPH + H+ (R00114, EC 1.4.1.13). Catalysed by glutamate synthase (NADPH) large chain: gltB.
- L-Glutamate => L-Glutamine. ATP + L-Glutamate + Ammonia <=> ADP + Orthophosphate + L-Glutamine (R00253, EC 6.3.1.2). Catalysed by glutamine synthetase: glnA (ACMG4O_00675).
- L-Glutamine => Ammonia + L-Glutamate. L-Glutamine + H2O <=> L-Glutamate + Ammonia (R00256, EC 6.3.5.5). Catalysed by carbamoyl-phosphate synthase large subunit: carB (ACMG4O_00300); carbamoyl-phosphate synthase small subunit: carA (ACMG4O_00305).
- L-Glutamine => Carbamoyl phosphate. 2 ATP + L-Glutamine + HCO3- + H2O <=> 2 ADP + Orthophosphate + L-Glutamate + Carbamoyl phosphate (R00575, EC 6.3.5.5). Catalysed by carbamoyl-phosphate synthase large subunit: carB; carbamoyl-phosphate synthase small subunit: carA.
- L-Glutamine => D-Glucosamine 6-phosphate. L-Glutamine + D-Fructose 6-phosphate <=> L-Glutamate + D-Glucosamine 6-phosphate (R00768, EC 2.6.1.16). Catalysed by glutamine---fructose-6-phosphate transaminase (isomerizing): glmS (ACMG4O_03280).
- L-Glutamine => 5-Phosphoribosylamine. 5-Phosphoribosylamine + Diphosphate + L-Glutamate <=> L-Glutamine + 5-Phospho-alpha-D-ribose 1-diphosphate + H2O (R01072, EC 2.4.2.14). Catalysed by amidophosphoribosyltransferase: purF (ACMG4O_10465).
- N6-(1,2-Dicarboxyethyl)-AMP => Fumarate. N6-(1,2-Dicarboxyethyl)-AMP <=> Fumarate + AMP (R01083, EC 4.3.2.2). Catalysed by adenylosuccinate lyase: purB (ACMG4O_11565).
- N-(L-Arginino)succinate => Fumarate. N-(L-Arginino)succinate <=> Fumarate + L-Arginine (R01086, EC 4.3.2.1). Catalysed by argininosuccinate lyase: argH (ACMG4O_01335).
